Organism: Methylotenera mobilis JLW8. Proteins placed by automatic annotation (unreviewed entries).

Sub-pathway: GDP-L-fucose from GDP-alpha-D-mannose
Step 2 of 2: GDP-L-fucose synthase (EC 1.1.1.271). Genes: fcl (Mmol_1026, C6WVI6)
  GDP-beta-L-fucose + NADP(+) = GDP-4-dehydro-alpha-D-rhamnose + NADPH + H(+) [RHEA:18885]

Pathway: GDP-L-fucose biosynthesis via de novo pathway (nucleotide-sugar biosynthesis) in Methylotenera mobilis JLW8.
